Organism: Micromonospora endolithica. Proteins placed by automatic annotation (unreviewed entries).

Sub-pathway: AMP from IMP
Step 2 of 2: adenylosuccinate lyase (EC 4.3.2.2). Genes: D7223_09450 (A0A3A9ZLN3)
  (2S)-2-[5-amino-1-(5-phospho-beta-D-ribosyl)imidazole-4-carboxamido]succinate = 5-amino-1-(5-phospho-beta-D-ribosyl)imidazole-4-carboxamide + fumarate [RHEA:23920]
  N(6)-(1,2-dicarboxyethyl)-AMP = fumarate + AMP [RHEA:16853]

Pathway: AMP biosynthesis via de novo pathway (purine metabolism) in Micromonospora endolithica.
